Organism: Oryza rufipogon
Source: OrufipogonCyc enzyme list, placed on PMN pathways by enzyme name (computationally predicted pathway/genome database)

Reactions in order:
1. H2O + agmatine => ammonium + N-carbamoylputrescine (EC 3.5.3.12)
   enzyme: agmatine deaminase, encoded by ORUFI04G16770
2. 2 H+ + N-carbamoylputrescine + H2O => putrescine + CO2 + ammonium (EC 3.5.1.53)
   enzyme: N-carbamoylputrescine amidohydrolase, encoded by ORUFI02G20270
3. S-adenosyl-L-methionine + H+ => S-adenosyl 3-(methylsulfanyl)propylamine + CO2 (EC 4.1.1.50)
   enzyme: S-adenosylmethionine decarboxylase, encoded by ORUFI09G10790, ORUFI09G11530, ORUFI02G25190, ORUFI04G18960, ORUFI05G02930, ORUFI05G08240
4. putrescine + S-adenosyl 3-(methylsulfanyl)propylamine => H+ + spermidine + S-methyl-5'-thioadenosine (EC 2.5.1.16)
   enzyme: spermidine synthase, encoded by ORUFI02G10900, ORUFI07G11490
5. spermidine + S-adenosyl 3-(methylsulfanyl)propylamine => H+ + spermine + S-methyl-5'-thioadenosine (EC 2.5.1.22)
   enzyme: spermine synthase, encoded by ORUFI02G10900, ORUFI06G18050
   follows step 3

Genes (11): ORUFI04G16770, ORUFI02G20270, ORUFI09G10790, ORUFI09G11530, ORUFI02G25190, ORUFI04G18960, ORUFI05G02930, ORUFI05G08240, ORUFI02G10900, ORUFI07G11490, ORUFI06G18050

This is the pathway superpathway of polyamine biosynthesis

Identifier: PWYQT-94
Pathway class: Amide, Amidine, Amine, and Polyamine Biosynthesis
Sub-pathways: spermine biosynthesis; spermidine biosynthesis I
Linked pathways: L-arginine -> urea cycle -> L-arginine biosynthesis II (acetyl cycle)
Evidence in the reference record: computational

Summary (from the reference record of this pathway):
General Information: The polyamines (the most common of which are putrescine, spermidine and spermine) are a group of positively charged organic polycations that are involved in many biological processes, including binding to nucleic acids, stabilizing membranes, and stimulating several enzymes. In plants, polyamines have been involved in senescence and morphogenesis [PMID 11537482]. Their specific molecular functions in vivo are however not yet fully understood. putrescine and spermidine are found in all life forms, and spermine is found mostly in eukaryotes. putrescine is formed from L-arginine by arginine decarboxylase (ADC) (this pathway or, putatively, via putrescine biosynthesis I). [Note: putrescine can also be formed directly from L-ornithine by ornithine decarboxylase (ODC; EC 4.1.1.7). However, it has been shown in the literature that Arabidopsis thaliana most likely lacks enzymes catalyzing reaction EC 4.1.1.17 [PMID 11576438] (but is present in other plant species).] There are two flavors of the ADC pathway. In both cases L-arginine is first converted to agmatine by a biosynthetic arginine decarboxylase. However, in enterobacteria and mycobacteria agmatine is converted directly to putrescine by the enzyme agmatinase (this pathway), while in higher plants, Pseudomonas spp., Aeromonas spp., and lactic bacteria, agmatine is first hydrolyzed by agmatine deiminase into N-carbamoylputrescine and ammonia, and putrescine is formed by removal of the ureido group from N-carbamoylputrescine by the enzyme N-carbamoylputrescine amidohydrolase (this pathway). spermidine and spermine are formed by the addition of a propylamine moiety to putrescine and spermidine, catalyzed by aminopropyltransferases termed spermidine and spermine synthase, respectively. The propylamine group is transferred from S-adenosyl 3-(methylthio)propylamine, which is produced by the action of the pyruvoyl-containing enzyme adenosylmethionine decarboxylase. The other product of the aminopropyltransferase reaction is S-methyl-5'-thioadenosine (MTA), which is recycled back to L-methionine. Although, in Arabidopsis, several enzyme have been predicted to have agmanitase activity, allowing the direct conversion of agmatine into putrescine, their activity remains to be confirmed.
